Regulon: Gorai.010G029000 targets (part 3 of 5)
Species: Gossypium raimondii
Database: PlantRegMap
Method: promoter scan with the factor's binding motif, no further support

Genes with the motif in their promoter, continued:
Gorai.013G204600, Gorai.001G171300, Gorai.009G011500, Gorai.009G359700, Gorai.007G044900, Gorai.009G316400, Gorai.012G054400, Gorai.006G270100, Gorai.002G242300, Gorai.007G247100, Gorai.001G115800, Gorai.009G121400, Gorai.009G206000, Gorai.007G248900, Gorai.009G152700, Gorai.009G398200, Gorai.009G239700, Gorai.008G271400, Gorai.006G188600, Gorai.009G401200, Gorai.002G203400, Gorai.008G244800, Gorai.013G022600, Gorai.009G021800, Gorai.005G024800,
Gorai.009G318800, Gorai.010G122300, Gorai.006G044200, Gorai.010G107900, Gorai.009G264400, Gorai.012G100300, Gorai.010G221800, Gorai.011G130300, Gorai.003G060900, Gorai.006G195100, Gorai.001G003300, Gorai.013G229100, Gorai.009G299100, Gorai.008G241900, Gorai.007G068400, Gorai.009G082900, Gorai.004G073400, Gorai.001G042100, Gorai.004G039200, Gorai.002G262300, Gorai.012G058300, Gorai.009G160100, Gorai.011G246300, Gorai.005G082700, Gorai.008G138100,
Gorai.009G137700, Gorai.004G024700, Gorai.005G104000, Gorai.009G184600, Gorai.001G160100, Gorai.005G132900, Gorai.001G209800, Gorai.009G341900, Gorai.008G232100, Gorai.008G150100, Gorai.006G235600, Gorai.012G005600, Gorai.007G376100, Gorai.004G226900, Gorai.012G150600, Gorai.009G235400, Gorai.012G113500, Gorai.005G255900, Gorai.013G261000, Gorai.003G018700, Gorai.013G198000, Gorai.002G255300, Gorai.013G194200, Gorai.012G109000, Gorai.004G020000,
Gorai.012G088700, Gorai.011G172000, Gorai.004G075200, Gorai.002G222500, Gorai.009G360000, Gorai.009G218600, Gorai.N000800, Gorai.009G349800, Gorai.008G018100, Gorai.008G234800, Gorai.007G105700, Gorai.009G123700, Gorai.003G032500, Gorai.013G238300, Gorai.013G187600, Gorai.007G123100, Gorai.004G079500, Gorai.001G173500, Gorai.002G024200, Gorai.004G069500, Gorai.013G024600, Gorai.010G004500, Gorai.004G007500, Gorai.007G358400, Gorai.002G127300,
Gorai.011G261100, Gorai.012G069200, Gorai.011G108200, Gorai.012G091200, Gorai.007G071400, Gorai.013G154100, Gorai.005G019100, Gorai.006G208400, Gorai.008G155500, Gorai.002G118800, Gorai.006G141800, Gorai.002G125900, Gorai.006G111900, Gorai.005G019600, Gorai.004G268500, Gorai.010G141200, Gorai.009G265200, Gorai.006G201100, Gorai.006G201400, Gorai.001G143200, Gorai.006G253900, Gorai.008G187700, Gorai.002G230200, Gorai.006G221800, Gorai.012G115000,
Gorai.013G027800, Gorai.009G118000, Gorai.004G216000, Gorai.012G013800, Gorai.001G163000, Gorai.006G121300, Gorai.004G229200, Gorai.012G053300, Gorai.N027600, Gorai.004G050100, Gorai.004G267700, Gorai.010G112500, Gorai.009G184300, Gorai.009G226000, Gorai.006G048100, Gorai.003G160900, Gorai.008G117200, Gorai.001G169400, Gorai.004G080200, Gorai.009G233500, Gorai.001G274500, Gorai.011G197200, Gorai.007G303000, Gorai.011G105000, Gorai.013G127400,
Gorai.009G291600, Gorai.002G249000, Gorai.012G166900, Gorai.009G432000, Gorai.004G046200, Gorai.007G194900, Gorai.010G146200, Gorai.004G076800, Gorai.013G195800, Gorai.013G156400, Gorai.010G004000, Gorai.008G297600, Gorai.009G109700, Gorai.008G086600, Gorai.013G036900, Gorai.001G130600, Gorai.002G021800, Gorai.013G267000, Gorai.008G285800, Gorai.007G378400, Gorai.008G192200, Gorai.N014800, Gorai.001G140000, Gorai.008G031500, Gorai.005G114200,
Gorai.010G050900, Gorai.009G293300, Gorai.011G044300, Gorai.006G192300, Gorai.012G029900, Gorai.007G036800, Gorai.009G082100, Gorai.001G214900, Gorai.009G064100, Gorai.009G224300, Gorai.001G249100, Gorai.010G163400, Gorai.011G272200, Gorai.001G056500, Gorai.009G246300, Gorai.001G042600, Gorai.011G010300, Gorai.002G103100, Gorai.007G320700, Gorai.001G114700, Gorai.011G212400, Gorai.011G032000, Gorai.006G042300, Gorai.001G000700, Gorai.009G063400,
Gorai.013G109100, Gorai.006G047300, Gorai.008G057600, Gorai.003G152400, Gorai.006G201700, Gorai.009G016900, Gorai.007G219500, Gorai.007G319300, Gorai.006G208300, Gorai.001G014300, Gorai.011G031100, Gorai.012G037600, Gorai.004G189200, Gorai.003G089700, Gorai.009G218700, Gorai.009G338900, Gorai.007G196700, Gorai.003G137600, Gorai.011G115100, Gorai.003G098000, Gorai.010G027100, Gorai.002G118000, Gorai.010G051900, Gorai.008G137300, Gorai.006G078800,
Gorai.010G037800, Gorai.010G205700, Gorai.008G033800, Gorai.011G224800, Gorai.005G071500, Gorai.005G117800, Gorai.013G032600, Gorai.006G125000, Gorai.011G144700, Gorai.006G164100, Gorai.002G149900, Gorai.009G212200, Gorai.002G223700, Gorai.010G071200, Gorai.005G072500, Gorai.004G041300, Gorai.002G083500, Gorai.013G260900, Gorai.008G002900, Gorai.006G115800, Gorai.008G169800, Gorai.009G141500, Gorai.004G123800, Gorai.001G111500, Gorai.005G049700,
Gorai.008G097000, Gorai.001G093700, Gorai.006G102200, Gorai.008G104000, Gorai.006G274300, Gorai.005G140300, Gorai.007G035500, Gorai.005G118400, Gorai.010G046600, Gorai.009G254400, Gorai.007G260200, Gorai.011G093100, Gorai.012G140400, Gorai.011G081100, Gorai.010G012800, Gorai.003G041500, Gorai.002G060400, Gorai.001G255300, Gorai.009G098800, Gorai.003G010700, Gorai.007G133100, Gorai.005G151800, Gorai.012G009400, Gorai.001G055300, Gorai.005G012700,
Gorai.010G031900, Gorai.011G021700, Gorai.001G209900, Gorai.005G217800, Gorai.013G138400, Gorai.007G057300, Gorai.004G274500, Gorai.009G104800, Gorai.009G150800, Gorai.005G258300, Gorai.001G266200, Gorai.010G051100, Gorai.003G054800, Gorai.001G206500, Gorai.007G215600, Gorai.006G013500, Gorai.012G135300, Gorai.008G241100, Gorai.011G226300, Gorai.007G213400, Gorai.009G402800, Gorai.008G280800, Gorai.004G171700, Gorai.009G073200, Gorai.011G070200,
Gorai.005G235600, Gorai.001G090500, Gorai.003G115000, Gorai.007G036900, Gorai.007G088600, Gorai.001G147700, Gorai.007G040400, Gorai.010G176300, Gorai.002G019400, Gorai.008G100600, Gorai.011G116600, Gorai.010G138300, Gorai.009G269200, Gorai.010G124000, Gorai.006G117800, Gorai.008G085200, Gorai.010G238900, Gorai.005G204500, Gorai.008G113000, Gorai.008G287500, Gorai.012G156600, Gorai.004G086400, Gorai.004G065200, Gorai.002G142000, Gorai.004G154300,
Gorai.007G225600, Gorai.001G232000, Gorai.008G022900, Gorai.002G196700, Gorai.005G231500, Gorai.012G102400, Gorai.001G025100, Gorai.011G275400, Gorai.008G215400, Gorai.001G033700, Gorai.010G181000, Gorai.002G209300, Gorai.002G063500, Gorai.009G158100, Gorai.003G180100, Gorai.008G140900, Gorai.009G448000, Gorai.004G279700, Gorai.010G023900, Gorai.008G210600, Gorai.012G125300, Gorai.010G093200, Gorai.002G119800, Gorai.013G141200, Gorai.010G001600,
Gorai.006G233200, Gorai.003G107600, Gorai.010G220400, Gorai.007G135700, Gorai.001G147900, Gorai.007G352100, Gorai.009G289700, Gorai.007G227400, Gorai.011G181400, Gorai.011G199200, Gorai.008G186700, Gorai.004G148900, Gorai.013G272700, Gorai.005G081000, Gorai.007G285400, Gorai.001G203900, Gorai.005G015900, Gorai.001G168200, Gorai.001G091900, Gorai.010G218400, Gorai.010G111400, Gorai.003G072300, Gorai.009G246900, Gorai.013G102300, Gorai.002G016100,
Gorai.003G055900, Gorai.001G154800, Gorai.013G000900, Gorai.009G002400, Gorai.002G037200, Gorai.013G101700, Gorai.013G058500, Gorai.011G006200, Gorai.012G128600, Gorai.009G089600, Gorai.003G098300, Gorai.001G247500, Gorai.008G225000, Gorai.011G217400, Gorai.013G077500, Gorai.006G202700, Gorai.011G022100, Gorai.009G391500, Gorai.009G418300, Gorai.009G209800, Gorai.009G062100, Gorai.013G033500, Gorai.009G098600, Gorai.005G199500, Gorai.005G113500,
Gorai.009G139800, Gorai.009G350000, Gorai.005G039500, Gorai.002G120400, Gorai.003G021800, Gorai.005G015000, Gorai.007G305100, Gorai.007G366400, Gorai.006G185800, Gorai.004G170300, Gorai.011G057200, Gorai.013G073400, Gorai.001G184000, Gorai.002G114300, Gorai.013G229000, Gorai.001G155300, Gorai.006G104300, Gorai.003G156500, Gorai.009G448500, Gorai.012G013500, Gorai.006G206800, Gorai.008G160900, Gorai.010G099100, Gorai.013G191800, Gorai.013G147700,
Gorai.010G206100, Gorai.009G327800, Gorai.007G257100, Gorai.011G019200, Gorai.013G001200, Gorai.006G155600, Gorai.007G171900, Gorai.002G236200, Gorai.005G246000, Gorai.011G168400, Gorai.009G413400, Gorai.006G072800, Gorai.002G211200, Gorai.010G139700, Gorai.007G266700, Gorai.004G047900, Gorai.003G109400, Gorai.010G253800, Gorai.001G275200, Gorai.011G126600, Gorai.011G090100, Gorai.009G224000, Gorai.009G075400, Gorai.013G025300, Gorai.013G092400,
Gorai.001G002000, Gorai.004G191600, Gorai.011G230500, Gorai.005G256000, Gorai.007G133900, Gorai.006G196900, Gorai.009G451600, Gorai.006G120400, Gorai.008G070400, Gorai.005G141300, Gorai.006G145100, Gorai.012G032700, Gorai.010G200400, Gorai.004G118900, Gorai.008G224200, Gorai.013G039500, Gorai.003G070100, Gorai.010G063700, Gorai.008G232800, Gorai.006G061000, Gorai.001G055600, Gorai.010G125100, Gorai.001G175800, Gorai.002G116900, Gorai.004G033800,
Gorai.004G189800, Gorai.010G128700, Gorai.006G155000, Gorai.009G076900, Gorai.002G096800, Gorai.002G051600, Gorai.009G285300, Gorai.003G009300, Gorai.006G199000, Gorai.007G130500, Gorai.002G038200, Gorai.011G101600, Gorai.012G019100, Gorai.004G231000, Gorai.008G174300, Gorai.011G137100, Gorai.007G378100, Gorai.011G142700, Gorai.002G223500, Gorai.004G077200, Gorai.006G002300, Gorai.007G102800, Gorai.012G157800, Gorai.008G014700, Gorai.002G112000,
Gorai.N004700, Gorai.002G180800, Gorai.008G109000, Gorai.009G444200, Gorai.001G229400, Gorai.013G215200, Gorai.001G036300, Gorai.009G266200, Gorai.001G059200, Gorai.010G195100, Gorai.005G234100, Gorai.009G134600, Gorai.010G165600, Gorai.001G160400, Gorai.009G272200, Gorai.007G258500, Gorai.003G132900, Gorai.007G107400, Gorai.005G055900, Gorai.001G043900, Gorai.008G050200, Gorai.008G071400, Gorai.012G003000, Gorai.012G119400, Gorai.012G160900,
Gorai.012G171700, Gorai.012G075800, Gorai.001G179500, Gorai.007G173600, Gorai.011G199700, Gorai.007G014800, Gorai.010G245200, Gorai.005G071000, Gorai.010G046700, Gorai.002G117200, Gorai.006G197000, Gorai.001G128000, Gorai.007G167800, Gorai.005G096700, Gorai.013G218500, Gorai.009G027300, Gorai.002G111100, Gorai.010G100100, Gorai.008G291700, Gorai.002G159400, Gorai.005G066100, Gorai.009G293500, Gorai.007G215400, Gorai.005G000900, Gorai.007G063900,
Gorai.008G243600, Gorai.004G136600, Gorai.013G017800, Gorai.001G049000, Gorai.003G156800, Gorai.006G108000, Gorai.013G073500, Gorai.004G196500, Gorai.012G174800, Gorai.008G112800, Gorai.005G195900, Gorai.001G144900, Gorai.007G280500, Gorai.009G155000, Gorai.007G126700, Gorai.008G255700, Gorai.010G219100, Gorai.013G165600, Gorai.002G011800, Gorai.007G116900, Gorai.004G003900, Gorai.009G222500, Gorai.012G161000, Gorai.012G114800, Gorai.008G111600,
Gorai.004G235600, Gorai.012G115200, Gorai.005G111700, Gorai.006G041200, Gorai.009G116900, Gorai.012G077800, Gorai.006G191900, Gorai.012G083800, Gorai.012G090400, Gorai.007G244800, Gorai.013G129400, Gorai.005G106800, Gorai.009G106700, Gorai.002G054100, Gorai.010G007500, Gorai.002G102600, Gorai.006G130900, Gorai.013G086500, Gorai.007G157000, Gorai.006G045200, Gorai.013G205100, Gorai.013G265400, Gorai.009G170000, Gorai.001G055000, Gorai.005G223100,
Gorai.005G112700, Gorai.010G160400, Gorai.004G067000, Gorai.004G077700, Gorai.007G163700, Gorai.007G033600, Gorai.011G086500, Gorai.001G063000, Gorai.010G194500, Gorai.013G061900, Gorai.004G292500, Gorai.009G447800, Gorai.006G079100, Gorai.002G039000, Gorai.001G261800, Gorai.011G185200, Gorai.007G146400, Gorai.007G137400, Gorai.007G096700, Gorai.010G140900, Gorai.003G023600, Gorai.004G278700, Gorai.008G074900, Gorai.008G222800, Gorai.008G294800,
Gorai.008G084500, Gorai.007G150400, Gorai.012G076100, Gorai.006G013400, Gorai.004G130900, Gorai.011G151300, Gorai.003G071800, Gorai.004G017000, Gorai.010G053700, Gorai.004G120100, Gorai.009G221300, Gorai.005G242000, Gorai.009G135100, Gorai.002G201100, Gorai.009G052900, Gorai.008G150700, Gorai.001G038000, Gorai.009G002100, Gorai.010G245000, Gorai.008G068100, Gorai.010G252700, Gorai.007G229800, Gorai.008G211300, Gorai.011G234400, Gorai.008G289800,
Gorai.005G236800, Gorai.001G089200, Gorai.010G179600, Gorai.011G180700, Gorai.009G210500, Gorai.009G280600, Gorai.013G135700, Gorai.001G091600, Gorai.004G190200, Gorai.008G011200, Gorai.008G146300, Gorai.009G025300, Gorai.013G212200, Gorai.010G078900, Gorai.007G312200, Gorai.009G246800, Gorai.001G205400, Gorai.001G048200, Gorai.004G218200, Gorai.011G042200, Gorai.008G015000, Gorai.005G005800, Gorai.011G201200, Gorai.009G266300, Gorai.008G287600,
Gorai.010G113900, Gorai.012G052400, Gorai.005G144800, Gorai.006G049500, Gorai.013G152300, Gorai.009G131500, Gorai.010G064700, Gorai.011G132000, Gorai.007G067700, Gorai.006G027600, Gorai.004G215200, Gorai.007G154200, Gorai.011G148400, Gorai.007G293600, Gorai.007G084600, Gorai.013G242200, Gorai.001G017300, Gorai.011G052300, Gorai.006G241400, Gorai.004G169200, Gorai.005G095600, Gorai.006G123100, Gorai.004G019200, Gorai.007G259700, Gorai.002G004800,
Gorai.001G034000, Gorai.011G134100, Gorai.004G289700, Gorai.008G148100, Gorai.007G111700, Gorai.005G007300, Gorai.009G293900, Gorai.002G145300, Gorai.009G113400, Gorai.003G099800, Gorai.013G234900, Gorai.008G226900, Gorai.006G267200, Gorai.012G083200, Gorai.001G163800, Gorai.001G144200, Gorai.009G056300, Gorai.002G054000, Gorai.008G102300, Gorai.003G128100, Gorai.004G196800, Gorai.001G040500, Gorai.008G226100, Gorai.005G079700, Gorai.009G210700,
Gorai.004G148300, Gorai.005G151600, Gorai.008G058700, Gorai.013G137500, Gorai.009G144900, Gorai.001G199000, Gorai.002G132600, Gorai.008G186800, Gorai.013G144000, Gorai.009G149600, Gorai.004G186800, Gorai.009G083800, Gorai.007G089700, Gorai.009G001100, Gorai.003G164900, Gorai.013G171600, Gorai.007G242400, Gorai.001G145900, Gorai.002G127200, Gorai.012G009500, Gorai.001G263700, Gorai.004G186700, Gorai.004G009500, Gorai.012G158100, Gorai.006G060000,
Gorai.002G263700, Gorai.011G184200, Gorai.006G039300, Gorai.001G210200, Gorai.010G111300, Gorai.009G141200, Gorai.002G193400, Gorai.005G159900, Gorai.012G126900, Gorai.010G166100, Gorai.002G130500, Gorai.009G422200, Gorai.004G273500, Gorai.010G009000, Gorai.009G414900, Gorai.012G181000, Gorai.009G332000, Gorai.003G049700, Gorai.004G266600, Gorai.005G106700, Gorai.007G175500, Gorai.003G024200, Gorai.001G172500, Gorai.010G115500, Gorai.011G090600,
Gorai.006G254200, Gorai.007G093500, Gorai.005G044100, Gorai.006G243200, Gorai.002G167100, Gorai.005G052100, Gorai.011G201400, Gorai.009G041400, Gorai.009G032300, Gorai.008G237500, Gorai.009G168800, Gorai.008G237600, Gorai.011G077100, Gorai.001G200100, Gorai.007G195000, Gorai.002G164000, Gorai.005G231400, Gorai.013G076600, Gorai.008G291800, Gorai.011G105200, Gorai.004G184100, Gorai.011G148000, Gorai.012G075500, Gorai.011G125900, Gorai.006G029400,
Gorai.008G262600, Gorai.003G154300, Gorai.009G111400, Gorai.011G040200, Gorai.002G013300, Gorai.011G091000, Gorai.008G166300, Gorai.008G268700, Gorai.002G157700, Gorai.003G008500, Gorai.005G010800, Gorai.001G028400, Gorai.004G028800, Gorai.005G196400, Gorai.005G166600, Gorai.008G229200, Gorai.005G231200, Gorai.008G035300, Gorai.001G218400, Gorai.013G138100, Gorai.009G274100, Gorai.004G120700, Gorai.003G047300, Gorai.009G144800, Gorai.006G127100,
Gorai.004G146500, Gorai.006G078900, Gorai.012G051200, Gorai.004G136400, Gorai.011G010200, Gorai.007G251300, Gorai.009G409600, Gorai.007G017800, Gorai.005G109500, Gorai.008G043500, Gorai.013G181600, Gorai.001G021000, Gorai.004G238300, Gorai.009G100500, Gorai.005G037400, Gorai.013G192300, Gorai.005G076100, Gorai.009G075300, Gorai.010G238400, Gorai.009G193300, Gorai.007G199100, Gorai.006G033300, Gorai.011G288600, Gorai.008G032000, Gorai.001G082100,
Gorai.003G027900, Gorai.013G194700, Gorai.007G321000, Gorai.002G227800, Gorai.009G227600, Gorai.005G219600, Gorai.003G031300, Gorai.001G247400, Gorai.001G160900, Gorai.006G238000, Gorai.005G064200, Gorai.004G034900, Gorai.006G162400, Gorai.007G097700, Gorai.005G164400, Gorai.008G185600, Gorai.003G149100, Gorai.010G149300, Gorai.010G214800, Gorai.009G217500, Gorai.008G270500, Gorai.006G029900, Gorai.004G193500, Gorai.007G263100, Gorai.011G187700,
Gorai.008G102800, Gorai.009G031100, Gorai.013G165400, Gorai.008G140100, Gorai.007G207800, Gorai.010G021900, Gorai.008G060200, Gorai.008G233200, Gorai.004G117300, Gorai.006G007700, Gorai.004G284000, Gorai.001G112500, Gorai.N013300, Gorai.003G126000, Gorai.011G077700, Gorai.002G118300, Gorai.005G099800, Gorai.002G086000, Gorai.008G031200, Gorai.009G005800, Gorai.005G162400, Gorai.007G236800, Gorai.010G103300, Gorai.004G100300, Gorai.009G001500,
Gorai.012G047200, Gorai.004G113500, Gorai.011G289900, Gorai.003G169800, Gorai.003G053400, Gorai.008G031900, Gorai.011G266100, Gorai.011G159100, Gorai.005G139600, Gorai.008G009600, Gorai.008G267600, Gorai.008G029300, Gorai.010G182700, Gorai.001G182600, Gorai.010G138900, Gorai.013G144200, Gorai.004G140100, Gorai.013G193800, Gorai.010G204400, Gorai.003G092500, Gorai.004G276600, Gorai.011G053500, Gorai.002G030600, Gorai.005G176500, Gorai.013G087700,
Gorai.005G172200, Gorai.006G016100, Gorai.009G353100, Gorai.005G035200, Gorai.007G261000, Gorai.006G222000, Gorai.008G022000, Gorai.004G201100, Gorai.005G134600, Gorai.001G065400, Gorai.005G244500, Gorai.005G093100, Gorai.009G194400, Gorai.013G218600, Gorai.N021900, Gorai.003G043100, Gorai.011G183600, Gorai.004G277400, Gorai.002G140300, Gorai.001G092500, Gorai.011G252000, Gorai.007G367000, Gorai.001G139900, Gorai.001G033800, Gorai.004G001800,
Gorai.010G134400, Gorai.012G140900, Gorai.013G117400, Gorai.007G230300, Gorai.007G094100, Gorai.002G126700, Gorai.008G135500, Gorai.004G123600, Gorai.006G198900, Gorai.005G018200, Gorai.001G078400, Gorai.010G218000, Gorai.001G193500, Gorai.008G147800, Gorai.001G121600, Gorai.007G370200, Gorai.005G230800, Gorai.006G250600, Gorai.009G397700, Gorai.011G189500, Gorai.007G198300, Gorai.013G060700, Gorai.004G174000, Gorai.009G075700, Gorai.001G142300,
Gorai.002G113600, Gorai.005G159100, Gorai.002G148600, Gorai.008G268600, Gorai.006G140000, Gorai.005G257600, Gorai.010G151400, Gorai.009G220800, Gorai.009G214600, Gorai.009G154600, Gorai.006G006100, Gorai.005G138900, Gorai.012G132100, Gorai.002G226300, Gorai.010G208900, Gorai.009G002200, Gorai.009G029500, Gorai.012G124700, Gorai.008G052000, Gorai.004G085500, Gorai.005G017100, Gorai.009G352200, Gorai.004G151400, Gorai.013G165900, Gorai.005G266600,
Gorai.002G196600, Gorai.011G121800, Gorai.007G106800, Gorai.005G088500, Gorai.002G126300, Gorai.009G087700, Gorai.010G237500, Gorai.001G112400, Gorai.008G151200, Gorai.002G052900, Gorai.011G178800, Gorai.006G048400, Gorai.006G003700, Gorai.005G135700, Gorai.012G003400, Gorai.007G098200, Gorai.005G186000, Gorai.010G058700, Gorai.007G068500, Gorai.008G085900, Gorai.002G109200, Gorai.011G158900, Gorai.006G207800, Gorai.005G223000, Gorai.012G037000,
Gorai.004G103900, Gorai.011G242400, Gorai.005G096900, Gorai.011G277400, Gorai.011G290000, Gorai.010G035800, Gorai.006G139900, Gorai.009G136900, Gorai.011G276000, Gorai.004G057400, Gorai.010G117400, Gorai.011G060400, Gorai.010G028100, Gorai.005G137800, Gorai.009G187700, Gorai.006G257100, Gorai.001G129600, Gorai.005G031100, Gorai.006G044800, Gorai.009G313100, Gorai.005G088800, Gorai.004G006300, Gorai.005G102900, Gorai.003G179200, Gorai.008G111300,
Gorai.002G134600, Gorai.004G202200, Gorai.002G067900, Gorai.010G102300, Gorai.010G093300, Gorai.003G184900, Gorai.009G213300, Gorai.009G299300, Gorai.006G050100, Gorai.009G401900, Gorai.004G156700, Gorai.001G143400, Gorai.007G240700, Gorai.010G113700, Gorai.001G180100, Gorai.009G372300, Gorai.004G234100, Gorai.009G023600, Gorai.007G222400, Gorai.010G245300, Gorai.012G041800, Gorai.001G110300, Gorai.011G275200, Gorai.007G098700, Gorai.010G035000,
Gorai.011G064300, Gorai.009G431100, Gorai.008G164200, Gorai.005G206400, Gorai.002G183700, Gorai.008G190400, Gorai.005G146700, Gorai.003G120000, Gorai.006G142800, Gorai.001G257800, Gorai.003G023900, Gorai.007G174000, Gorai.010G151100, Gorai.009G261500, Gorai.011G276100, Gorai.005G269300, Gorai.004G061000, Gorai.010G057300, Gorai.005G036600, Gorai.005G202600, Gorai.013G091000, Gorai.002G268800, Gorai.003G185800, Gorai.013G165300, Gorai.011G230300,
Gorai.004G023400, Gorai.009G100000, Gorai.010G002900, Gorai.008G233100, Gorai.007G208300, Gorai.012G109800, Gorai.009G361500, Gorai.009G008600, Gorai.001G036600, Gorai.006G122500, Gorai.013G056000, Gorai.003G136200, Gorai.007G223300, Gorai.005G111900, Gorai.002G122100, Gorai.003G142300, Gorai.008G073300, Gorai.009G299900, Gorai.008G263600, Gorai.011G116900, Gorai.007G049500, Gorai.012G035600, Gorai.003G089400, Gorai.008G117500, Gorai.007G043600,
Gorai.012G134000, Gorai.006G181000, Gorai.012G057700, Gorai.008G121200, Gorai.006G266800, Gorai.001G174900, Gorai.007G373400, Gorai.004G273600, Gorai.009G327500, Gorai.006G100700, Gorai.007G161500, Gorai.013G201600, Gorai.008G112400, Gorai.002G176700, Gorai.013G217400, Gorai.006G131300, Gorai.003G038500, Gorai.010G048200, Gorai.003G059500, Gorai.004G283600, Gorai.009G331900, Gorai.007G335000, Gorai.001G166100, Gorai.013G098800, Gorai.013G182300,
Gorai.005G235500, Gorai.008G084400, Gorai.007G284200, Gorai.002G148200, Gorai.008G197300, Gorai.013G110300, Gorai.005G141800, Gorai.004G192000, Gorai.013G083800, Gorai.004G087600, Gorai.008G020200, Gorai.004G083600, Gorai.009G404900, Gorai.005G089400, Gorai.013G138500, Gorai.013G255800, Gorai.007G328300, Gorai.008G195300, Gorai.008G040600, Gorai.010G049400, Gorai.010G023200, Gorai.007G157300, Gorai.002G263100, Gorai.001G137600, Gorai.011G155400,
Gorai.012G106200, Gorai.008G032600, Gorai.011G033800, Gorai.006G228300, Gorai.013G204500, Gorai.001G111100, Gorai.001G050000, Gorai.009G168500, Gorai.001G153400, Gorai.008G053500, Gorai.001G119000, Gorai.012G043800, Gorai.007G278300, Gorai.007G020500, Gorai.008G204000, Gorai.004G008100, Gorai.006G078200, Gorai.013G017000, Gorai.013G156500, Gorai.009G417800, Gorai.002G119200, Gorai.007G275700, Gorai.008G103700, Gorai.009G137200, Gorai.011G059600,
Gorai.002G248000, Gorai.011G263500, Gorai.003G115100, Gorai.013G186200, Gorai.001G080500, Gorai.002G034800, Gorai.009G239000, Gorai.013G268700, Gorai.007G255600, Gorai.002G185600, Gorai.006G148500, Gorai.009G207800, Gorai.010G022200, Gorai.009G202900, Gorai.006G116900, Gorai.011G162700, Gorai.001G214300, Gorai.013G062500, Gorai.001G032200, Gorai.013G206400, Gorai.008G032900, Gorai.010G117100, Gorai.011G150200, Gorai.007G086500, Gorai.010G023800,
Gorai.008G256200, Gorai.001G107500, Gorai.003G013600, Gorai.006G216500, Gorai.011G165500, Gorai.013G235600, Gorai.009G337600, Gorai.003G124300, Gorai.012G021000, Gorai.005G005100, Gorai.011G120300, Gorai.007G158700, Gorai.012G071200, Gorai.002G092700, Gorai.010G004900, Gorai.008G206500, Gorai.001G055700, Gorai.007G356500, Gorai.013G128800, Gorai.003G159500, Gorai.008G108300, Gorai.004G078900, Gorai.008G175200, Gorai.009G165700, Gorai.007G245600,
Gorai.011G063000, Gorai.010G124100, Gorai.012G120200, Gorai.003G186900, Gorai.009G176100, Gorai.009G237000, Gorai.009G149800, Gorai.009G293600, Gorai.003G140600, Gorai.008G041500, Gorai.011G285600, Gorai.007G256700, Gorai.001G210600, Gorai.013G095300, Gorai.002G137000, Gorai.003G093900, Gorai.007G202200, Gorai.002G097700, Gorai.009G028900, Gorai.012G113400, Gorai.007G292800, Gorai.003G035500, Gorai.009G025400, Gorai.006G217200, Gorai.009G297000,
Gorai.003G023200, Gorai.003G058400, Gorai.006G156200, Gorai.006G119600, Gorai.012G056800, Gorai.013G119900, Gorai.008G295000, Gorai.004G255800, Gorai.009G108400, Gorai.010G111500, Gorai.004G164800, Gorai.003G148900, Gorai.002G129500, Gorai.005G009000, Gorai.013G179200, Gorai.002G096700, Gorai.002G180000, Gorai.001G066300, Gorai.009G423700, Gorai.004G116700, Gorai.002G255200, Gorai.007G204000, Gorai.009G089800, Gorai.006G247900, Gorai.002G076400,
Gorai.009G259300, Gorai.011G042400, Gorai.003G038700, Gorai.001G163200, Gorai.006G067300, Gorai.012G148200, Gorai.002G207900, Gorai.007G216900, Gorai.009G368600, Gorai.002G227500, Gorai.N003000, Gorai.006G096600, Gorai.009G450500, Gorai.010G234800, Gorai.009G294600, Gorai.007G265700, Gorai.012G122400, Gorai.010G011700, Gorai.010G102400, Gorai.009G214400, Gorai.009G456200, Gorai.001G268000, Gorai.007G306200, Gorai.006G206500, Gorai.009G090900,
Gorai.005G081400, Gorai.009G154800, Gorai.002G231200, Gorai.008G207200, Gorai.001G074100, Gorai.007G341300, Gorai.006G125500, Gorai.003G126400, Gorai.008G143100, Gorai.001G151700, Gorai.011G088900, Gorai.007G127900, Gorai.006G143500, Gorai.005G221500, Gorai.001G109000, Gorai.006G161100, Gorai.013G137200, Gorai.009G218900, Gorai.006G099400, Gorai.011G041300, Gorai.005G010200, Gorai.002G228200, Gorai.013G051300, Gorai.004G012900, Gorai.001G100700,
Gorai.002G170500, Gorai.005G263800, Gorai.009G114900, Gorai.003G137200, Gorai.001G268900, Gorai.012G111200, Gorai.006G018500, Gorai.009G416300, Gorai.007G245800, Gorai.011G005500, Gorai.009G122100, Gorai.002G178200, Gorai.005G103700, Gorai.005G221900, Gorai.N022400, Gorai.001G135200, Gorai.007G134200, Gorai.007G342600, Gorai.007G167400, Gorai.011G094700, Gorai.010G250300, Gorai.004G125700, Gorai.004G011500, Gorai.003G092800, Gorai.003G035300,
Gorai.001G161700, Gorai.004G110800, Gorai.011G147300, Gorai.009G189000, Gorai.002G130400, Gorai.013G026800, Gorai.005G178000, Gorai.011G180000, Gorai.013G209800, Gorai.004G041200, Gorai.004G107900, Gorai.011G058800, Gorai.001G242200, Gorai.001G177800, Gorai.007G072200, Gorai.002G162800, Gorai.011G173400, Gorai.003G187300, Gorai.009G046900, Gorai.007G224300, Gorai.007G143400, Gorai.004G293600, Gorai.011G262900, Gorai.004G256100, Gorai.011G063400,
Gorai.003G079200, Gorai.006G193800, Gorai.005G216500, Gorai.005G228600, Gorai.011G073700, Gorai.003G059300, Gorai.006G084800, Gorai.001G098400, Gorai.004G272900, Gorai.013G083200, Gorai.013G202900, Gorai.008G155400, Gorai.002G145800, Gorai.002G068800, Gorai.009G211100, Gorai.007G317500, Gorai.011G186700, Gorai.011G089000, Gorai.002G262000, Gorai.008G020900, Gorai.002G100000, Gorai.001G127100, Gorai.006G269000, Gorai.004G112700, Gorai.003G044500,
Gorai.012G184400, Gorai.005G105200, Gorai.007G059600, Gorai.009G292300, Gorai.013G046600, Gorai.010G172800, Gorai.007G146800, Gorai.012G166500, Gorai.004G133700, Gorai.006G076600, Gorai.012G073600, Gorai.006G268000, Gorai.009G001200, Gorai.004G137300, Gorai.010G066700, Gorai.004G077500, Gorai.005G098000, Gorai.013G195000, Gorai.003G049100, Gorai.004G065500, Gorai.010G118400, Gorai.006G122400, Gorai.009G073500, Gorai.002G253300, Gorai.008G232000,
Gorai.007G356700, Gorai.005G189200, Gorai.003G052600, Gorai.008G046100, Gorai.007G182300, Gorai.011G237600, Gorai.005G131700, Gorai.006G066100, Gorai.011G119100, Gorai.004G024600, Gorai.002G264400, Gorai.007G161600, Gorai.003G120800, Gorai.010G058900, Gorai.006G249700, Gorai.001G100900, Gorai.011G010000, Gorai.006G082100, Gorai.004G122800, Gorai.004G037600, Gorai.005G174600, Gorai.011G199600, Gorai.008G241300, Gorai.006G063800, Gorai.010G202600,
Gorai.013G203400, Gorai.012G114700, Gorai.010G137500, Gorai.009G170100, Gorai.009G141800, Gorai.010G177100, Gorai.006G008400, Gorai.006G204500, Gorai.008G158100, Gorai.005G154100, Gorai.009G181500, Gorai.012G068000, Gorai.005G058500, Gorai.013G058700, Gorai.002G203200, Gorai.007G165400, Gorai.011G204500, Gorai.001G213200, Gorai.007G278400, Gorai.003G041700, Gorai.009G234200, Gorai.005G022100, Gorai.003G135900, Gorai.009G350400, Gorai.011G062100,
Gorai.006G055300, Gorai.002G092000, Gorai.009G220200, Gorai.002G265500, Gorai.005G220700, Gorai.010G121100, Gorai.008G295300, Gorai.013G199400, Gorai.009G435800, Gorai.006G179000, Gorai.005G209700, Gorai.013G109800, Gorai.008G191500, Gorai.008G130400, Gorai.006G111600, Gorai.007G278700, Gorai.007G356200, Gorai.007G066700, Gorai.002G134900, Gorai.010G146900, Gorai.003G011200, Gorai.006G102300, Gorai.012G007400, Gorai.008G076800, Gorai.012G001900,
Gorai.002G191900, Gorai.009G355900, Gorai.006G189500, Gorai.013G036100, Gorai.007G128200, Gorai.008G247100, Gorai.011G110200, Gorai.010G015300, Gorai.010G105200, Gorai.001G075200, Gorai.011G187000, Gorai.009G173300, Gorai.009G444500, Gorai.013G180200, Gorai.013G185500, Gorai.009G087300, Gorai.010G125800, Gorai.010G152200, Gorai.013G135600, Gorai.013G245500, Gorai.008G220300, Gorai.011G049400, Gorai.007G205600, Gorai.002G000200, Gorai.009G244300,
Gorai.006G241800, Gorai.010G098600, Gorai.001G037700, Gorai.004G112400, Gorai.005G073000, Gorai.008G170000, Gorai.012G158700, Gorai.009G418600, Gorai.004G168700, Gorai.002G195300, Gorai.012G028000, Gorai.009G240900, Gorai.006G056100, Gorai.006G272300, Gorai.001G058300, Gorai.011G200100, Gorai.008G054300, Gorai.003G004700, Gorai.007G164300, Gorai.002G095100, Gorai.009G245000, Gorai.002G016800, Gorai.007G240800, Gorai.005G103400, Gorai.007G201800,
Gorai.004G124500, Gorai.012G021100, Gorai.002G177100, Gorai.013G267800, Gorai.010G106400, Gorai.010G018200, Gorai.001G232700, Gorai.013G220400, Gorai.011G276700, Gorai.012G033800, Gorai.004G136900, Gorai.001G092800, Gorai.001G229900, Gorai.008G293700, Gorai.002G238200, Gorai.012G077100, Gorai.010G002800, Gorai.011G245400, Gorai.003G168600, Gorai.009G285100, Gorai.012G025500, Gorai.002G037900, Gorai.004G087700, Gorai.008G034400, Gorai.009G035900,
Gorai.009G235500, Gorai.006G049000, Gorai.008G199900, Gorai.006G109800, Gorai.013G156800, Gorai.011G134600, Gorai.009G312700, Gorai.011G204700, Gorai.007G229700, Gorai.006G095000, Gorai.004G115500, Gorai.004G238000, Gorai.013G117000, Gorai.006G179800, Gorai.007G374700, Gorai.012G166600, Gorai.002G213300, Gorai.008G262400, Gorai.008G114800, Gorai.006G190800, Gorai.002G115500, Gorai.013G101200, Gorai.006G084600, Gorai.008G092300, Gorai.001G188700,
Gorai.008G188700, Gorai.011G202800, Gorai.005G036800, Gorai.007G176500, Gorai.007G336900, Gorai.006G139400, Gorai.002G229900, Gorai.008G226500, Gorai.007G027900, Gorai.004G227600, Gorai.006G137500, Gorai.002G047500, Gorai.012G080400, Gorai.003G030200, Gorai.011G052200, Gorai.005G046500, Gorai.002G037800, Gorai.009G096500, Gorai.004G027700, Gorai.012G102600, Gorai.007G220500, Gorai.012G044200, Gorai.009G122000, Gorai.012G161700, Gorai.004G010600,
Gorai.013G196300, Gorai.007G040200, Gorai.013G080100, Gorai.007G091800, Gorai.002G138300, Gorai.009G195900, Gorai.009G066300, Gorai.004G085900, Gorai.011G282000, Gorai.007G052100, Gorai.007G259900, Gorai.012G164000, Gorai.009G388300, Gorai.009G153700, Gorai.004G136100, Gorai.004G163000, Gorai.001G183000, Gorai.002G189600, Gorai.004G207200, Gorai.006G212500, Gorai.004G104100, Gorai.009G146600, Gorai.007G055800, Gorai.004G285500, Gorai.004G260700,
Gorai.005G142300, Gorai.013G151300, Gorai.007G172300, Gorai.002G182900, Gorai.008G181900, Gorai.012G090900, Gorai.005G074100, Gorai.008G013700, Gorai.002G146100, Gorai.011G005900, Gorai.010G003400, Gorai.009G341100, Gorai.001G083000, Gorai.009G273300, Gorai.005G021700, Gorai.008G013000, Gorai.009G080400, Gorai.009G258000, Gorai.012G172900, Gorai.009G183400, Gorai.010G029000, Gorai.002G103000, Gorai.002G058500, Gorai.004G154600, Gorai.010G123900
